A KEGG organism pathway
Organism: Buttiauxella ferragutiae (Prokaryotes > Bacteria > Enterobacteria > Buttiauxella)
Derived from the reference map by orthology, which does not show that the pathway is active here.

[Reactions]
  L-Methionine => S-Adenosyl-L-methionine. Orthophosphate + Diphosphate + S-Adenosyl-L-methionine <=> ATP + L-Methionine + H2O (R00177, EC 2.5.1.6). Catalysed by S-adenosylmethionine synthetase: metK (MNO13_03630), metK (MNO13_13010).
  cis-beta-D-Glucosyl-2-hydroxycinnamate => cis-2-Hydroxycinnamate. cis-beta-D-Glucosyl-2-hydroxycinnamate + H2O <=> cis-2-Hydroxycinnamate + D-Glucose (R04998, EC 3.2.1.21). Catalysed by beta-glucosidase: bglX (MNO13_17185).
  3-Dehydroshikimate => 3,5-Dehydroshikimate. 3-Dehydroshikimate + NADP+ <=> 3,5-Dehydroshikimate + NADPH + H+ (R12885, EC 1.1.1.25). Catalysed by shikimate dehydrogenase: aroE (MNO13_02020).

This pathway is Biosynthesis of various plant secondary metabolites - Buttiauxella ferragutiae.
KEGG pathway bft00999
Class: Metabolism > Biosynthesis of other secondary metabolites
